External stimuli response > temperature > heat response > organellar chaperone (Clp-p/Clp-m)
Medicago truncatula, MapMan bin assignment (PLAZA 5.0)

Identifier: 26.4.2.4
Parent bin: External stimuli response > temperature > heat response

Genes assigned to this bin (3):
- Medtr3g106160
- Medtr6g013660
- Medtr7g012820
